Organism: Mus musculus (translated from human by orthology)
Evidence: text mining, prediction, high-throughput screens or automatic expansion of pathway diagrams; not curated as such by hand

Text-mined or predicted regulation:
- Transcription factors without a cited paper, each regulates transcription of [this gene product]: Ctcf, E2f4, Ets1 [PAZAR, DoRothEA confidence D]

Target: Zdhhc24
Identifier: Q6IR37
Protein name: Probable palmitoyltransferase ZDHHC24